AMP biosynthesis via de novo pathway in Bifidobacterium platyrrhinorum

Class: Purine metabolism. Proteins placed by automatic annotation (unreviewed entries).

Sub-pathway: AMP from IMP
Step 1 of 2: adenylosuccinate synthase (EC 6.3.4.4). Genes: purA (GFD21_09835, A0A6L9STW8)
  IMP + L-aspartate + GTP = N(6)-(1,2-dicarboxyethyl)-AMP + GDP + phosphate + 2 H(+) [RHEA:15753]
